Protoheme biosynthesis in Rhamnella rubrinervis

Class: Porphyrin-containing compound metabolism. Proteins placed by automatic annotation (unreviewed entries).

Sub-pathway: protoheme from protoporphyrin-IX
Step 1 of 1: protoporphyrin ferrochelatase (EC 4.98.1.1). Genes: FNV43_RR12695 (A0A8K0H8R1), FNV43_RR02860 (A0A8K0HGX2)
  heme b + 2 H(+) = protoporphyrin IX + Fe(2+) [RHEA:22584]
